Pathway: Teichoic acid biosynthesis - Mycobacterium kiyosense
KEGG pathway mky00552
Organism: Mycobacterium kiyosense (Prokaryotes > Bacteria > Actinomycetota > Mycobacterium)
Projected from a reference pathway through KEGG orthologs, so not all of it need apply to this organism.
Only part of this genome's gene assignments is listed here.
Class: Metabolism > Glycan biosynthesis and metabolism

Teichoic acids (TAs) are a class of cell surface glycopolymers found in the cell wall of Gram-positive bacteria. They are anionic polymers consisting of glycerol phosphate (GroP) or ribitol phosphate (RboP) repeat units linked by phosphodiester bonds. There are two types of teichoic acids: wall teichoic acid (WTA), which is attached to peptidoglycan by a disaccharide linkage unit, and lipoteichoic acid (LTA), which is attached to the plasma membrane by the Glc-DAG anchor. The repat units of both WTA and LTA may further be modified by glycosyl residues and/or D-alanine esters, generating structural variations.

Reactions
di-trans,poly-cis-Undecaprenyl diphosphate => di-trans,poly-cis-Undecaprenyl phosphate. di-trans,poly-cis-Undecaprenyl diphosphate + H2O <=> di-trans,poly-cis-Undecaprenyl phosphate + Orthophosphate (R05627, EC 3.6.1.27). Catalysed by undecaprenyl-diphosphatase: uppP (IWGMT90018_26690).
UDP-N-acetyl-D-glucosamine + di-trans,poly-cis-Undecaprenyl phosphate => N-Acetyl-alpha-D-glucosaminyl-diphospho-ditrans,octacis-undecaprenol. UDP-N-acetyl-D-glucosamine + di-trans,poly-cis-Undecaprenyl phosphate <=> N-Acetyl-alpha-D-glucosaminyl-diphospho-ditrans,octacis-undecaprenol + UMP (R12859, EC 2.7.8.33). Catalysed by UDP-GlcNAc:undecaprenyl-phosphate/decaprenyl-phosphate GlcNAc-1-phosphate transferase: wecA (IWGMT90018_42750).
